EMBL GEMs Leptospira wolffii serovar Khorat str Khorat H2, a genome-scale metabolic model of Leptospira wolffii serovar Khorat str Khorat H2: subsystems with one or two reactions
The model file names no subsystems; reactions are grouped by the subsystem or pathway that their identifiers have in BiGG, VMH, KEGG or MetaCyc, so a group may be only a fragment of its pathway.

Benzoate degradation
1. 3-oxoadipyl-CoA thiolase (3OXCOAT), EC 2.3.1.174
   CoA + 3-Oxoadipyl-CoA → Acetyl-CoA + Succinyl-CoA  (cytosol)
   Genes: WP_016545098.1 or WP_016546020.1

Urea cycle and metabolism of amino groups
1. 4-Aminobutyraldehyde:NAD+ oxidoreductase (4ABUTD), EC 1.2.1.3
   4-Aminobutanal + H2O + NADP+ → 4-Aminobutanoate + 2 H+ + NADPH  (cytosol)
   Genes: WP_016543805.1

Tyrosine metabolism
1. 5 carboxymethyl 2 hydroxymuconate delta isomerase (5CM2HMUDI), EC 5.3.3.10
   5-Carboxymethyl-2-hydroxymuconate → 5-Carboxy-2-oxohept-3-enedioate  (cytosol)
2. 2-hydroxyhepta-2,4-diene-1,7-dioate isomerase (HHDDI)
   2-Hydroxyhepta-2-4-dienedioate ⇌ 2-Oxohept-3-ene-1,7-dioate  (cytosol)
   Genes: WP_016544712.1 or WP_016546312.1

Aminosugars metabolism
1. Phosphoacetylglucosamine mutase (ACGAMPM), EC 5.4.2.3
   N-Acetyl-D-glucosamine 6-phosphate ⇌ N-Acetyl-D-glucosamine 1-phosphate  (cytosol)

Propanoate metabolism
1. Acetyl-CoA synthase (propionate) (ACS2), EC 6.2.1.17
   ATP + CoA + Propionate (n-C3:0) → AMP + Propanoyl-CoA + Diphosphate  (cytosol)
   Genes: WP_016547372.1
2. Propionyl-CoA carboxylase (PPCOAC), EC 6.4.1.3
   ATP + Bicarbonate + Propanoyl-CoA → ADP + H+ + (S)-Methylmalonyl-CoA + Phosphate  (cytosol)
   Genes: (WP_016544341.1 and WP_016544405.1) or (WP_016546353.1 and WP_016546556.1)

Pyruvate Met
1. Acylphosphatase (2) (ACYP_2), EC 3.6.1.7
   Acetyl phosphate + H2O → Acetate + H+ + Phosphate  (cytosol)
   Genes: WP_016546638.1

Nucleotide Metabolism
1. Adenylate kinase (Inorganic triphosphate) (ADK2), EC 2.7.4.3
   AMP + Inorganic triphosphate ⇌ ADP + Diphosphate  (cytosol)
   Genes: WP_016547011.1
2. CTP synthase  NH3 (CTPS1), EC 6.3.4.2
   ATP + Ammonium + UTP → ADP + CTP + 2 H+ + Phosphate  (cytosol)
   Genes: WP_016544824.1

Nucleotides
1. Adenylate kinase (d form) (ADKd)
   DAMP + DATP ⇌ 2 DADP  (cytosol)
   Genes: WP_016547011.1
2. Sulfate adenylyltransferase (SADT), EC 2.7.7.4
   ATP + H+ + Sulfate → Adenosine 5'-phosphosulfate + Diphosphate  (cytosol)
   Genes: WP_016545979.1 and WP_016546732.1

Thiamine metabolism
1. 4 amino 5 hydroxymethyl 2 methylpyrimidine synthetase (AHMMPS)
   5-amino-1-(5-phospho-D-ribosyl)imidazole + 2 H+ → 4-Amino-5-hydroxymethyl-2-methylpyrimidine + Glycolaldehyde + Phosphate  (cytosol)
   Genes: WP_016545285.1
2. Thiaminase (TMN), EC 3.5.99.2
   H2O + Thiamin → 4-Amino-5-hydroxymethyl-2-methylpyrimidine + 4-Methyl-5-(2-hydroxyethyl)-thiazole + H+  (cytosol)

Coenzymes and prosthetic groups
1. 4 amino 5 hydroxymethyl 2 methylpyrimidine synthetase (AHMMPS_1)
   5-amino-1-(5-phospho-D-ribosyl)imidazole + H2O → 4-Amino-5-hydroxymethyl-2-methylpyrimidine + Glycolaldehyde + 0.5 O2 + Phosphate  (cytosol)
   Genes: WP_016545285.1
2. Biotin synthase (BTS_1), EC 2.8.1.6
   Dethiobiotin + 2 Sulfur → Biotin + H+ + Hydrogen sulfide  (cytosol)
   Genes: WP_016544959.1

Glycerolipid metabolism
1. Alcohol dehydrogenase  glycerol  NADP (ALCD19y), EC 1.1.1.72
   D-Glyceraldehyde + H+ + NADPH → Glycerol + NADP+  (cytosol)
   Genes: WP_016545934.1
2. D-Glyceraldehyde dehydrogenase (GLYALDDr), EC 1.2.1.3
   D-Glyceraldehyde + H2O + NAD+ → (R)-Glycerate + 2 H+ + NADH  (cytosol)
   Genes: WP_016543805.1 or WP_016547435.1

Tryptophan metabolism
1. Aldehyde dehydrogenase (indole-3-acetaldehyde, NAD) (ALDD20x), EC 1.2.1.3
   H2O + NAD+ + Indole 3 acetaldehyde → 2 H+ + NADH + Indole 3 acetate  (cytosol)
   Genes: WP_016547435.1
2. Tryptophan transaminase (TRPTA), EC 2.6.1.27
   2-Oxoglutarate + L-Tryptophan ⇌ L-Glutamate + Indolepyruvate  (cytosol)
   Genes: WP_016543760.1 or WP_016543863.1 or WP_016546654.1

Phenylalanine, tyrosine and tryptophan biosynthesis
1. Anthranilate synthase 2 (ANS2), EC 4.1.3.27
   Chorismate + Ammonium → Anthranilate + H+ + H2O + Pyruvate  (cytosol)
   Genes: WP_016546633.1 and WP_016547374.1

Alternate Carbon and Nitrogen source, Amines and Polyamines Metabolism
1. Betaine-aldehyde dehydrogenase (BETALDHy), EC 1.2.1.8
   Betaine aldehyde + H2O + NADP+ → Glycine betaine + 2 H+ + NADPH  (cytosol)
2. CHOLINE-SULFATASE-RXN (CHOLSH), EC 3.1.6.6
   H2O + Choline sulfate → Choline + H+ + Sulfate  (cytosol)
   Genes: WP_040509066.1

Other Amino Acid Metabolism
1. Choline dehydrogenase (CHOLD), EC 1.1.1.1
   Choline + NAD+ → Betaine aldehyde + H+ + NADH  (cytosol)
   Genes: WP_016546520.1
2. G glutamyltransferase (GTMLT), EC 2.3.2.2
   L-Alanine + Reduced glutathione → Cys-Gly + 5 L Glutamyl L alanine  (cytosol)
   Genes: WP_016544966.1

Membrane bioenergetics
1. Menauinol oxidase  72 protons (CYTB_B3)
   4 H+ [cytosol] + 0.5 O2 [cytosol] + Menaquinol 7 [cytosol] → H2O [cytosol] + 4 H+ [extracellular space] + Menaquinone 7 [cytosol]
2. NADH dehydrogenase  Menaquinone 7  no proton (NADH4)
   H+ + NADH + Menaquinone 7 → NAD+ + Menaquinol 7  (cytosol)
   Genes: WP_016543866.1 or WP_016545613.1

Folate biosynthesis
1. Dihydroneopterin aldolase (DHNPA_1)
   Dihydroneopterin → Glycolaldehyde + 2 Amino 4 hydroxy 6 hydroxymethyl 7 8 dihydropteridine  (cytosol)
   Genes: WP_016546147.1

UTP/CTP de novo Synthesis
1. DHORD3, EC 1.3.3.1
   (S)-Dihydroorotate + Menaquinone 6 ⇌ Orotate + Menaquinol 6  (cytosol)
   Genes: WP_016546867.1

Riboflavin metabolism
1. GTP cyclohydrolase II (GTPCII)
   GTP + 3 H2O → Formate + 2 H+ + Diphosphate + 2 5 Diamino 6 hydroxy 4 5 phosphoribosylamino pyrimidine  (cytosol)
   Genes: WP_040507499.1
2. Diaminohydroxyphosphoribosylaminopyrimidine deaminase (DHPPDA)
   H+ + H2O + 2 5 Diamino 6 hydroxy 4 5 phosphoribosylamino pyrimidine → 5-Amino-6-(5'-phosphoribosylamino)uracil + Ammonium  (cytosol)
   Genes: WP_016543546.1

Wood Ljungadhl Pathway
1. Formate Dehydrogenase(Ferredoxin dependent) (FDH7)
   CO2 + H+ + Ferredoxin (reduced form 4:2) → Formate + Ferredoxin (oxidized form 4:2)  (cytosol)
   Genes: WP_040508418.1

Iron uptake and metabolism
1. Flavodoxin reductase (NADPH) (FLDR2)
   2 Flavodoxin semi oxidized + NADPH → 2 Flavodoxin reduced + H+ + NADP+  (cytosol)

Glycine, serine and threonine metabolism
1. Glycine-cleavage complex (GCCa), EC 1.4.4.2
   Glycine + H+ + Lipoylprotein → CO2 + S Aminomethyldihydrolipoylprotein  (cytosol)

One carbon pool by folate
1. Glycine cleavage complex (GCCb), EC 2.1.2.10
   5,6,7,8-Tetrahydrofolate + S Aminomethyldihydrolipoylprotein → 5,10-Methylenetetrahydrofolate + Ammonium + Dihydrolipolprotein  (cytosol)
   Genes: WP_040509039.1

Membrane Metabolism
1. GGLUCT2
   5 L Glutamyl L alanine → L-Alanine + 5-Oxoproline  (cytosol)

Putative Transporters
1. D-glucarate transport via proton symport, reversible (GLCRt2r)
   D-Glucarate [extracellular space] + H+ [extracellular space] ⇌ D-Glucarate [cytosol] + H+ [cytosol]
   Genes: WP_016545206.1

Glutamate metabolism
1. Glutamine synthetase (GLNS), EC 6.3.1.2
   ATP + L-Glutamate + Ammonium → ADP + L-Glutamine + H+ + Phosphate  (cytosol)
   Genes: WP_016543323.1

Glyoxylate and dicarboxylate metabolism
1. Glycolate oxidase (GLYCTO1), EC 1.1.3.15
   Glycolate + O2 → Glyoxylate + Hydrogen peroxide  (cytosol)
   Genes: WP_016543808.1
2. Glyoxylate oxidase (GLXO1)
   Glyoxylate + H2O + NAD+ → 2 H+ + NADH + Oxalate  (cytosol)
   Genes: WP_016543805.1 or WP_016547435.1

Glyoxylate Metabolism
1. Glycerate kinase (GLYCK), EC 2.7.1.31
   ATP + (R)-Glycerate → 3-Phospho-D-glycerate + ADP + H+  (cytosol)
   Genes: WP_016546609.1
2. Glycolate dehydrogenase (NAD) (GLYCLTDx), EC 1.1.1.79
   Glyoxylate + H+ + NADH → Glycolate + NAD+  (cytosol)
   Genes: WP_016544373.1

Glutathione metabolism
1. Glutathione peridoxase (GTHPi), EC 1.11.1.9
   2 Reduced glutathione + Hydrogen peroxide → Oxidized glutathione + 2 H2O  (cytosol)
   Genes: WP_016546007.1 or WP_040508393.1
2. 5-Oxoproline amidohydrolase (ATP-hydrolysing) (ir) (OPAH), EC 3.5.2.9
   ATP + 2 H2O + 5-Oxoproline → ADP + L-Glutamate + H+ + Phosphate  (cytosol)

Terpenoid backbone biosynthesis
1. Hydroxymethylglutaryl-CoA lyase (HMGL), EC 4.1.3.4
   Hydroxymethylglutaryl CoA → Acetoacetate + Acetyl-CoA  (cytosol)
   Genes: WP_040508403.1
2. 2C-methyl-D-erythritol 2,4 cyclodiphosphate dehydratase (MECDPDH_syn)
   2-C-methyl-D-erythritol 2,4-cyclodiphosphate + NADPH → 1-hydroxy-2-methyl-2-(E)-butenyl 4-diphosphate + H2O + NADP+  (cytosol)
   Genes: WP_016544642.1

Citrate cycle (TCA cycle)
1. Isocitrate dehydrogenase (NAD) (ICDHx), EC 1.1.1.41
   Isocitrate + NAD+ ⇌ 2-Oxoglutarate + CO2 + NADH  (cytosol)
   Genes: WP_016546109.1

Fatty acid elongation
1. B-ketoacyl synthetase (palmitate, n-C16:0) (KAS8), EC 2.3.1.85
   Acetyl-CoA + 20 H+ + 7 Malonyl-CoA + 14 NADPH → 7 CO2 + 8 CoA + 6 H2O + Hexadecanoate (n-C16:0) + 14 NADP+  (cytosol)
   Genes: WP_016544500.1 and WP_040508033.1

Starch and sucrose metabolism
1. Alpha glucosidase (MALT), EC 3.2.1.20
   H2O + Maltose → 2 D-Glucose  (cytosol)
   Genes: WP_016546050.1

Photosynthesis
1. Mehler reaction (MEHLER), EC 1.6.3.2
   H+ + NADPH + 0.5 O2 → H2O + NADP+  (cytosol)
   Genes: WP_016547198.1

Inositol phosphate metabolism
1. Myo Inositol 1 phosphate synthase (MI1PS), EC 5.5.1.4
   D-Glucose 6-phosphate → 1D-myo-Inositol 1-phosphate  (cytosol)

1 2 Propanediol Catabolism
1. Methylmalonate-semialdehyde dehydrogenase (propanol) (MMSAD2), EC 1.2.1.87
   CoA + NAD+ + Propanal ⇌ H+ + NADH + Propanoyl-CoA  (cytosol)

Other
1. Ammomnium proton dissociation (NH3c)
   H+ + Ammonia ⇌ Ammonium  (cytosol)
   Genes: none (spontaneous)

Biomass and maintenance functions
1. Nucleoside-triphosphatase (ATP) (NTP1), EC 3.6.4.9
   ATP + H2O → ADP + H+ + Phosphate  (cytosol)
   Genes: WP_016545899.1 or WP_016546614.1 or WP_040508928.1
2. ATP maintenance requirement (ATPM), EC 3.6.1.15, 3.6.1.3, 3.6.1.5
   ATP + H2O → ADP + H+ + Phosphate  (cytosol)
   Genes: none (spontaneous)

Nitrite metabolism
1. NTRARz
   Nitrate + Reduced thioredoxin → H2O + Nitrite + Oxidized thioredoxin  (cytosol)
   Genes: WP_016547292.1

Aromatic Acid Breakdown
1. Phenylacetic acid transport via outer membrane porin (PACt1)
   Phenylacetic acid [extracellular space] ⇌ Phenylacetic acid [periplasm]

Respiration
1. Polyphosphate kinase (PPK2r)
   ATP + Diphosphate → ADP + Inorganic triphosphate  (cytosol)
   Genes: WP_016546694.1 or WP_016547271.1
2. Polyphosphate kinase (PPKr)
   ATP + Phosphate → ADP + Diphosphate  (cytosol)
   Genes: WP_016546694.1

Vitamin B6 metabolism
1. Pyridoxine oxidase (PYDXNO), EC 1.4.3.5
   O2 + Pyridoxine → Hydrogen peroxide + Pyridoxal  (cytosol)
   Genes: WP_016543590.1

Pyridoxine Metabolism
1. Pyridoxal oxidase (PYDXO), EC 1.4.3.5
   2 Hydrogen peroxide + Pyridoxamine → 2 H2O + Ammonium + 0.5 O2 + Pyridoxal  (cytosol)
   Genes: WP_016543590.1

Fructose and mannose metabolism
1. D sorbitol dehydrogenase  D fructose producing (SBTD_D2), EC 1.1.1.15
   NAD+ + D-Sorbitol → D-Fructose + H+ + NADH  (cytosol)
   Genes: WP_016545773.1

Secondary transporters
1. D sorbitol transport in via proton symport (SBTt2)
   H+ [extracellular space] + D-Sorbitol [extracellular space] → H+ [cytosol] + D-Sorbitol [cytosol]

Glycogen and sucrose metabolism
1. Sucrose-phosphate phosphatase (SPP), EC 3.1.3.24
   H2O + Sucrose 6-phosphate → Phosphate + Sucrose  (cytosol)
   Genes: WP_016543676.1

Oxidoreduction of electron transfer metabolites
1. Succinyl-coA reductase (NADPH) (SSCOARy), EC 1.2.1.76
   H+ + NADPH + Succinyl-CoA ⇌ CoA + NADP+ + Succinic semialdehyde  (cytosol)
   Genes: WP_016546283.1

Aromatic Compound degradation
1. Succinyl:benzoate CoA transferase (SUCBZT1)
   4 H+ + Succinyl-CoA + Benzoate ⇌ Succinate + Benzoyl-CoA  (cytosol)
   Genes: WP_016544803.1
2. Succinyl:4-hydroxybenzoate CoA transferase (SUCBZT2)
   4-Hydroxybenzoate + Succinyl-CoA ⇌ Succinate + 4 hydroxybenoyl CoA  (cytosol)
   Genes: WP_016544803.1

Phosphate and sulfur
1. Sulfite reductase  NADPH2 (SULR_1), EC 1.8.1.2
   4 H+ + 3 NADPH + Sulfite → 3 H2O + Hydrogen sulfide + 3 NADP+  (cytosol)
   Genes: WP_016546276.1

Sulfur Cysteine and methionine metabolism
1. Ferredoxin-sulfite reductase (SULR_syn), EC 1.8.7.1
   8 H+ + Sulfite + 6 Reduced ferredoxin → 3 H2O + Hydrogen sulfide + 6 Oxidized ferredoxin  (cytosol)
   Genes: WP_016546276.1

Cofactor and Prosthetic Group Metabolism
1. Hydrogen peroxide reductase (thioredoxin) (THIORDXi), EC 1.11.1.16
   Hydrogen peroxide + Reduced thioredoxin → 2 H2O + Oxidized thioredoxin  (cytosol)
   Genes: WP_040508393.1 or (WP_016543317.1 and WP_016547292.1) or (WP_016546540.1 and WP_016546977.1) or (WP_016546977.1 and WP_040507564.1)